A KEGG organism pathway
Organism: Glutamicibacter mishrai (Prokaryotes > Bacteria > Actinomycetota > Glutamicibacter)
Projected from a reference pathway through KEGG orthologs, so not all of it need apply to this organism.
Only part of this genome's gene assignments is listed here.

## Reactions
Formaldehyde => Formate. Formaldehyde + NAD+ + H2O <=> Formate + NADH + H+ (R00604, EC 1.2.1.46). Catalysed by glutathione-independent formaldehyde dehydrogenase: fdhA (NMP99_16060).
Chloroacetaldehyde => Chloroacetic acid. Chloroacetaldehyde + NAD+ + H2O <=> Chloroacetic acid + NADH + H+ (R05286, EC 1.2.1.3). Catalysed by aldehyde dehydrogenase (NAD+): NMP99_00365.
trans-3-Chloro-2-propene-1-ol => trans-3-Chloroallyl aldehyde. trans-3-Chloro-2-propene-1-ol + NAD+ <=> trans-3-Chloroallyl aldehyde + NADH + H+ (R05233, EC 1.1.1.1). Catalysed by alcohol dehydrogenase, propanol-preferring: adhP (NMP99_00820).
trans-3-Chloroallyl aldehyde => trans-3-Chloroacrylic acid. trans-3-Chloroallyl aldehyde + H2O <=> trans-3-Chloroacrylic acid + 2 H+ (R05237, EC 1.2.1.3). Catalysed by aldehyde dehydrogenase (NAD+): NMP99_00365.
cis-3-Chloro-2-propene-1-ol => cis-3-Chloroallyl aldehyde. cis-3-Chloro-2-propene-1-ol + NAD+ <=> cis-3-Chloroallyl aldehyde + NADH + H+ (R05234, EC 1.1.1.1). Catalysed by alcohol dehydrogenase, propanol-preferring: adhP.
cis-3-Chloroallyl aldehyde => cis-3-Chloroacrylic acid. cis-3-Chloroallyl aldehyde + H2O <=> cis-3-Chloroacrylic acid + 2 H+ (R05238, EC 1.2.1.3). Catalysed by aldehyde dehydrogenase (NAD+): NMP99_00365.

Name of this pathway: Chloroalkane and chloroalkene degradation - Glutamicibacter mishrai
KEGG pathway gmi00625
Class: Metabolism > Xenobiotics biodegradation and metabolism
